One subsystem of EMBL GEMs Algicola sagamiensis DSM 14643, a genome-scale metabolic model of Algicola sagamiensis DSM 14643: 3 reactions and 3 genes.
The model file names no subsystems; reactions are grouped by the subsystem or pathway that their identifiers have in BiGG, VMH, KEGG or MetaCyc, so a group may be only a fragment of its pathway.

1. FMNH2 dependent monooxygenase
   Reduced FMN + O2 + Taurine => Aminoacetaldehyde + FMN + H+ + H2O + Sulfite  (cytosol)

2. Aminoacetaldehyde oxidation
   Aminoacetaldehyde + H2O + Nicotinamide adenine dinucleotide => Glycine + 2 H+ + Nicotinamide adenine dinucleotide - reduced  (cytosol)
   Genes: WP_018692421.1

3. Sulfite reductase (NADPH2), EC 1.8.1.2
   5 H+ + 3 Nicotinamide adenine dinucleotide phosphate - reduced + Sulfite => 3 H2O + Hydrogen sulfide + 3 Nicotinamide adenine dinucleotide phosphate  (cytosol)
   Genes: WP_018691423.1 and WP_018691424.1

Genes: WP_018692421.1, WP_018691423.1, WP_018691424.1

Subsystem: Sulfur metabolism